Organism: Treponema vincentii F0403. Proteins placed by automatic annotation (unreviewed entries).

Other members. Genes: lspA (HMPREF1222_01152, S3LA60)

Pathway: lipoprotein biosynthesis (signal peptide cleavage) (protein modification) in Treponema vincentii F0403.
